DTTP biosynthesis in Fervidicola ferrireducens

Class: Pyrimidine metabolism. Proteins placed by automatic annotation (unreviewed entries).

Member: thymidylate synthase (FAD) (EC 2.1.1.148). Genes: thyX (AN618_20500, A0A140L3J6)
  dUMP + (6R)-5,10-methylene-5,6,7,8-tetrahydrofolate + NADPH + H(+) = dTMP + (6S)-5,6,7,8-tetrahydrofolate + NADP(+) [RHEA:29043]
